A KEGG organism pathway
Organism: Sphingobacterium siyangense (Prokaryotes > Bacteria > Bacteroidota > Sphingobacterium)
The steps and any description are KEGG's general ones. This genome's genes are matched to them by orthology.

Reactions
* 1-Hydroxymethylnaphthalene => 1-Naphthaldehyde. 1-Hydroxymethylnaphthalene + NAD+ <=> 1-Naphthaldehyde + NADH + H+ (R06917, EC 1.1.1.1). Catalysed by alcohol dehydrogenase, propanol-preferring: JVX97_09220.
* (2-Naphthyl)methanol => 2-Naphthaldehyde. (2-Naphthyl)methanol + NAD+ <=> 2-Naphthaldehyde + NADH + H+ (R06927, EC 1.1.1.1). Catalysed by alcohol dehydrogenase, propanol-preferring: JVX97_09220.

Name of this pathway: Naphthalene degradation - Sphingobacterium siyangense
KEGG pathway ssiy00626
Class: Metabolism > Xenobiotics biodegradation and metabolism
